Organism: Chara braunii
Source: MapMan bin assignment (PLAZA 5.0)

Genes assigned to this bin (1):
- CBR_g5657

MapMan bin: Protein biosynthesis > ribosome biogenesis > small ribosomal subunit (SSU) > SSU proteome > component RPS3
Identifier: 17.1.3.1.3
Parent bin: Protein biosynthesis > ribosome biogenesis > small ribosomal subunit (SSU) > SSU proteome
